Methionine biosynthesis in Pistricoccus aurantiacus CBA4606

Genome GCF_007954585.1 (Gammaproteobacteria); 8 of 10 orthologous groups present.

- ThrA, Homoserine dehydrogenase (COG0460; EC 1.1.1.3): FGL86_RS07745 (WP_147184031.1, 438 aa)
- MetC, Cystathionine gamma-synthase (COG0626; EC 2.5.1.48): FGL86_RS03060 (WP_147183218.1, 387 aa), FGL86_RS15540 (WP_147185598.1, 398 aa)
- MET2, Homoserine O-acetyltransferase (COG2021; EC 2.3.1.31): FGL86_RS01365 (WP_246131703.1, 377 aa), FGL86_RS05480 (WP_147183645.1, 382 aa)
- MET17, O-acetylhomoserine sulfhydrylase (COG2873; EC 2.5.1.49): FGL86_RS01380 (WP_147182924.1, 423 aa)
- MetE, Methionine synthase II (cobalamin-independent) (COG0620; EC 2.1.1.14): FGL86_RS01320 (WP_147182909.1, 770 aa)
- MetH1, Methionine synthase I (cobalamin-dependent), methyltransferase domain (COG0646; EC 2.1.1.13): FGL86_RS13495 (WP_147185046.1, 1233 aa)
- MetH2, Methionine synthase I, cobalamin-binding domain (COG1410; EC 2.1.1.13): FGL86_RS13495 (WP_147185046.1, 1233 aa)
- MetK, S-adenosylmethionine synthetase (COG0192; EC 2.5.1.6): FGL86_RS02695 (WP_147183151.1, 406 aa)
Not found in this genome: MetA (COG1897), MetK2 (COG1812)
